Glutamine biosynthesis in Anaeropeptidivorans aminofermentans M39

Genome GCF_940670685.1 (Clostridia); 3 of 6 orthologous groups present.

- GdhA, Glutamate dehydrogenase (COG0334; EC 1.4.1.2;EC 1.4.1.4): NBX03_RS03455 (WP_250229384.1, 419 aa)
- GlnA, Glutamine synthetase (COG0174; EC 6.3.1.2): NBX03_RS09600 (WP_250227560.1, 408 aa)
- GltD, NADPH-dependent glutamate synthase small chain (COG0493; EC 1.4.1.13): NBX03_RS04180 (WP_250229502.1, 432 aa), NBX03_RS14150 (WP_250228422.1, 463 aa)
Not found in this genome: GltB1 (COG0067), GltB2 (COG0069), GltB3 (COG0070)
